EMBL GEMs Ectothiorhodospira haloalkaliphila ATCC 51935: Glycine, serine, alanine, and threonine metabolism
Organism: Ectothiorhodospira haloalkaliphila ATCC 51935
3 reactions and 2 genes.
The model file names no subsystems; reactions are grouped by the subsystem or pathway that their identifiers have in BiGG, VMH, KEGG or MetaCyc, so a group may be only a fragment of its pathway.

- L-Homoserine + NAD+ ⇌ L-Aspartate 4-semialdehyde + H+ + NADH in the cytosol. HSDx (EC 1.1.1.3), encoded by WP_025281396.1.
- L-Allo-threonine → Acetaldehyde + Glycine in the cytosol. L-allo-Threonine Aldolase (EC 4.1.2.5), encoded by WP_025281639.1.
- L-Threonine → Acetaldehyde + Glycine in the cytosol. Threonine aldolase (EC 4.1.2.5), encoded by WP_025281639.1.